Ubiquinone biosynthesis in Marilutibacter spongiae

Class: Cofactor biosynthesis. Proteins placed by automatic annotation (unreviewed entries).

Member: 4-hydroxybenzoate polyprenyltransferase (EC 2.5.1.39). Genes: ubiA (H4F98_04955, A0A7W3TKB8)
  all-trans-octaprenyl diphosphate + 4-hydroxybenzoate = 4-hydroxy-3-(all-trans-octaprenyl)benzoate + diphosphate [RHEA:27782]
Member: 2-methoxy-6-polyprenyl-1,4-benzoquinol methylase (EC 2.1.1.201); demethylmenaquinone methyltransferase (EC 2.1.1.163). Genes: ubiE (H4F98_09820, A0A7W3Y6F3)
  a 2-methoxy-6-(all-trans-polyprenyl)benzene-1,4-diol + S-adenosyl-L-methionine = a 5-methoxy-2-methyl-3-(all-trans-polyprenyl)benzene-1,4-diol + S-adenosyl-L-homocysteine + H(+) [RHEA:28286]
  a 2-demethylmenaquinol + S-adenosyl-L-methionine = a menaquinol + S-adenosyl-L-homocysteine + H(+) [RHEA:42640]
Member: 3-demethylubiquinol 3-O-methyltransferase (EC 2.1.1.64); 2-polyprenyl-6-hydroxyphenol methylase (EC 2.1.1.222). Genes: ubiG (H4F98_08275, A0A7W3Y646)
  a 3-demethylubiquinol + S-adenosyl-L-methionine = a ubiquinol + S-adenosyl-L-homocysteine + H(+) [RHEA:44380]
  a 3-(all-trans-polyprenyl)benzene-1,2-diol + S-adenosyl-L-methionine = a 2-methoxy-6-(all-trans-polyprenyl)phenol + S-adenosyl-L-homocysteine + H(+) [RHEA:31411]
Member: 3-demethoxyubiquinol 3-hydroxylase (EC 1.14.99.60). Genes: coq7 (H4F98_00300, A0A7W3Y447)
  a 5-methoxy-2-methyl-3-(all-trans-polyprenyl)benzene-1,4-diol + AH2 + O2 = a 3-demethylubiquinol + A + H2O [RHEA:50908]
Other members. Genes: ubiH (H4F98_01490, A0A7W3TJ34), H4F98_01495 (A0A7W3TJ51), ubiB (H4F98_14375, A0A7W3TNU1), ubiK (H4F98_14460, A0A7W3TNW3), ubiJ (H4F98_14370, A0A7W3Y6Z5)
